# D-Amino acid metabolism - Francisella frigiditurris
KEGG pathway frc00470
Organism: Francisella frigiditurris (Prokaryotes > Bacteria > other Gammaproteobacteria > Francisella)
The steps and any description are KEGG's general ones. This genome's genes are matched to them by orthology.
Class: Metabolism > Metabolism of other amino acids

[Reactions]
* L-Arginine <=> D-Arginine (R00567, EC 5.1.1.10). Catalysed by amino-acid racemase: alr (KX01_989).
* L-Alanine <=> D-Alanine (R00401, EC 5.1.1.1). Catalysed by alanine racemase: alr (KX01_1806).
* D-Alanine => D-Alanyl-D-alanine. ATP + 2 D-Alanine <=> ADP + Orthophosphate + D-Alanyl-D-alanine (R01150, EC 6.3.2.4). Catalysed by D-alanine-D-alanine ligase: ddlB (KX01_547).
* L-Glutamine <=> D-Glutamine (R00579, EC 5.1.1.10). Catalysed by amino-acid racemase: alr.
* D-Glutamine => D-Glutamate. D-Glutamine + H2O <=> D-Glutamate + Ammonia (R01579, EC 3.5.1.2). Catalysed by glutaminase: KX01_559.
* D-Glutamate => UDP-N-acetylmuramoyl-L-alanyl-D-glutamate. ATP + UDP-N-acetylmuramoyl-L-alanine + D-Glutamate <=> ADP + Orthophosphate + UDP-N-acetylmuramoyl-L-alanyl-D-glutamate (R02783, EC 6.3.2.9). Catalysed by UDP-N-acetylmuramoylalanine--D-glutamate ligase: murD (KX01_1020).
* N-Acetyl-D-glutamate <=> N-Acetyl-L-glutamate (R13097, EC 5.1.1.25). Catalysed by L-Ala-D/L-Glu epimerase / N-acetyl-D-glutamate racemase: KX01_1422.
* L-Glutamate <=> D-Glutamate (R00260, EC 5.1.1.3). Catalysed by glutamate racemase: murI (KX01_1705), murI (KX01_1706).
* L-Serine <=> D-Serine (R00589, EC 5.1.1.10). Catalysed by amino-acid racemase: alr.
* L-Ornithine <=> D-Ornithine (R00672, EC 5.1.1.10). Catalysed by amino-acid racemase: alr.
* L-Cysteine <=> D-Cysteine (R00903, EC 5.1.1.10). Catalysed by amino-acid racemase: alr.
* meso-2,6-Diaminoheptanedioate => L-Lysine. meso-2,6-Diaminoheptanedioate <=> L-Lysine + CO2 (R00451, EC 4.1.1.20). Catalysed by diaminopimelate decarboxylase: KX01_1630, lysA (KX01_567), KX01_934.
* L-Lysine <=> D-Lysine (R00460, EC 5.1.1.10). Catalysed by amino-acid racemase: alr.
